Organism: Solanum lycopersicum
Source: PlantRegMap
Method: promoter scan with the factor's binding motif, no further support

Genes with the motif in their promoter (704):
Solyc03g118710.2, Solyc06g051120.2, Solyc06g050480.1, Solyc01g005440.2, Solyc07g006910.2, Solyc10g018740.1, Solyc01g102390.2, Solyc09g042510.1, Solyc00g030110.1, Solyc05g050440.2, TRM19, Solyc03g034330.1, Solyc09g055950.1, Solyc10g008850.1, Solyc00g049620.1, Solyc06g075340.2, Solyc01g006370.2, Solyc00g007210.1, Solyc07g006280.2, Solyc07g041150.2, Solyc12g096580.1, Solyc01g009790.1, Solyc02g080530.2, Solyc00g008140.1, Solyc02g038670.1,
Solyc08g069180.2, Solyc01g105360.2, Solyc10g018490.1, Solyc05g046310.2, Solyc08g078010.2, Solyc00g179840.1, Solyc01g103670.2, Solyc08g067750.1, Solyc05g021430.1, Solyc03g121670.2, Solyc02g064680.2, Solyc10g055380.1, Solyc01g010060.2, Solyc05g009170.1, Solyc01g021660.1, UBC3, Solyc03g025670.2, Solyc04g040120.1, Solyc08g008240.2, Solyc12g009380.1, Solyc00g010540.1, Solyc03g098200.2, Solyc04g076130.2, Solyc01g100930.2, Solyc10g046910.1,
RPL3, Solyc05g008470.1, Solyc12g017760.1, Solyc07g061770.2, Solyc11g071820.1, Solyc02g083960.2, Solyc03g078610.2, Solyc06g065750.1, Solyc05g018130.2, Solyc11g069570.1, Solyc04g049210.1, GLO2, Solyc01g110800.2, Solyc10g086640.1, Solyc12g062990.1, Solyc01g107590.2, Solyc04g047680.1, Solyc02g023990.2, Solyc01g088100.2, Solyc00g033880.1, Solyc12g008690.1, Solyc05g052630.2, Solyc02g092750.2, Solyc01g057720.1, Solyc08g079000.2,
Solyc00g024680.1, Solyc05g007800.2, Solyc08g079990.1, Solyc10g081230.1, Solyc12g042720.1, Solyc01g057380.1, Solyc01g068090.1, Solyc05g025750.2, Solyc10g079370.1, Solyc11g062400.1, Solyc01g067680.2, Solyc11g020920.1, Solyc10g018470.1, Solyc07g032300.1, Solyc03g025190.2, Solyc05g018640.2, Solyc01g105630.2, Solyc09g009690.2, Solyc10g006840.2, Solyc01g105860.2, Solyc01g110630.2, Solyc01g107910.2, Solyc12g005660.1, Solyc05g041160.1, Solyc02g079240.1,
Solyc07g024020.1, Solyc05g051600.1, Solyc11g007670.1, Solyc09g074860.2, Solyc11g027690.1, Solyc03g097340.1, Solyc05g013020.1, Solyc10g054730.1, Solyc05g014610.1, Solyc06g068840.2, Solyc03g098730.1, MBP10, Solyc01g108920.2, Solyc02g071040.2, Solyc12g008640.1, Solyc01g106770.2, Solyc06g050470.1, CGS, AP2e, Solyc06g076820.1, Solyc01g095700.2, Solyc12g088600.1, MED20, Solyc04g015310.1, Solyc11g030700.1,
Solyc09g013140.1, Solyc05g054130.2, Solyc02g021320.1, Solyc09g097870.2, Solyc06g050760.1, Solyc08g076790.2, Solyc02g077800.1, Solyc10g038100.1, Solyc06g060500.1, Solyc07g015950.1, Solyc08g078790.1, Solyc06g011320.1, Solyc06g009110.2, Solyc03g044590.2, Solyc01g088220.2, Solyc08g045690.1, Solyc01g110240.1, Solyc08g066240.2, Solyc07g017580.1, Solyc02g078760.1, Solyc06g034190.1, Solyc10g009400.2, Solyc01g086650.2, Solyc02g082400.2, Solyc06g051490.1,
Solyc03g120550.2, Solyc06g068000.1, Solyc01g059820.1, Solyc01g080890.2, Solyc05g026580.1, TPS17, Solyc02g014450.1, Solyc03g098240.2, Solyc05g005730.2, Solyc04g039870.1, Solyc10g036610.1, UBC1, Solyc00g031390.1, Solyc06g073220.1, Solyc10g044990.1, Solyc07g064250.2, Solyc10g011740.2, Solyc11g033250.1, Solyc01g011230.2, Solyc06g035590.1, Solyc09g097760.2, Solyc11g040350.1, Solyc08g059780.1, Solyc05g054730.2, Solyc12g016050.1,
Solyc01g014130.1, Solyc03g117770.2, Solyc05g054590.2, Solyc08g065730.1, Solyc02g014380.2, Solyc05g018180.2, Solyc08g015700.1, Solyc09g072540.1, Solyc09g075860.2, Solyc08g061910.2, Solyc06g060720.2, Solyc11g063540.1, Solyc08g048400.2, Solyc01g066950.1, Solyc03g093220.2, Solyc12g098110.1, Solyc09g031510.1, Solyc11g007360.1, Solyc00g065620.1, Solyc10g086430.1, Solyc03g063820.1, hb-1, Solyc02g088140.1, Solyc01g100120.2, Solyc00g028760.1,
Solyc09g090480.2, Solyc02g065780.1, Solyc01g066400.1, Solyc01g103920.2, Solyc07g022830.2, Solyc00g005130.1, Solyc01g095450.2, Solyc07g008760.2, Solyc11g070120.1, Solyc02g069270.2, Solyc05g009300.1, Solyc08g061360.1, Solyc02g083760.2, Solyc03g006140.2, Solyc09g055330.1, Solyc06g069320.2, Solyc02g014690.1, Solyc11g010830.1, Solyc08g028730.1, Solyc10g081060.1, Solyc11g013660.1, Solyc10g007670.2, Solyc12g062260.1, Solyc09g065630.2, Solyc00g007230.1,
Solyc10g050830.1, Solyc01g087460.1, Solyc05g032790.1, Solyc03g096750.1, Solyc00g009040.2, Solyc07g039420.1, ST4.1, Solyc03g118260.1, Solyc07g066450.2, Solyc01g058310.1, Solyc03g005890.1, Solyc06g007160.2, Solyc04g063420.1, Solyc12g014480.1, Solyc08g068630.2, Solyc01g056380.1, MAF1, Solyc10g049220.1, Solyc01g049650.2, Solyc02g078150.2, Solyc12g036840.1, Solyc06g007890.2, Solyc05g052420.1, Solyc06g051000.2, Solyc10g006160.1,
Solyc03g114530.2, Solyc01g016740.1, Solyc10g050220.1, TBG2, Solyc11g028200.1, Solyc02g079300.2, Solyc04g064800.2, Solyc02g081860.1, Solyc04g014250.2, Solyc06g059870.1, Solyc10g084550.1, Solyc05g024330.1, F3H, Solyc04g076800.2, Solyc04g077110.2, Solyc06g054230.2, DML3, Solyc08g081150.2, LEA14, Solyc07g025190.1, Solyc12g027680.1, Solyc03g005050.2, Solyc03g115280.1, Solyc10g081480.1, Solyc01g049720.1,
Solyc00g286010.1, Solyc00g050130.1, Solyc12g056730.1, Solyc12g011260.1, Solyc12g049390.1, Solyc11g017470.1, Solyc07g051980.1, Solyc01g014930.1, Solyc12g098440.1, Solyc10g008650.1, Solyc00g007990.1, Solyc03g078820.1, Solyc01g110860.1, Solyc04g079320.2, Solyc01g103030.2, Solyc04g049430.1, Solyc01g094950.2, Solyc10g005240.2, Solyc08g016280.1, Solyc12g036560.1, TCP13, Solyc10g006860.2, Solyc04g009580.2, Solyc12g040720.1, Solyc01g110560.2,
Solyc03g051610.1, Solyc01g091650.2, Solyc03g019870.2, Solyc06g060270.2, Solyc12g006160.1, Solyc03g013460.1, Endo-LE, Solyc09g059840.1, Solyc12g049450.1, Solyc10g018230.1, Solyc09g057750.1, Solyc11g071930.1, Solyc05g056120.2, Solyc07g064140.1, Solyc03g058850.1, Solyc05g014570.1, Solyc06g007200.2, Solyc12g009230.1, Solyc12g006830.1, Solyc09g018680.1, Solyc08g075340.2, Solyc07g040860.1, Solyc01g112190.2, Solyc05g047640.2, Solyc03g083250.2,
Solyc08g048230.1, Solyc01g102850.1, Solyc11g018500.1, Solyc12g007280.1, Solyc08g047990.1, Solyc07g039300.1, Solyc03g096520.1, Solyc01g094740.1, Solyc03g098410.1, Solyc01g098710.2, Solyc06g069090.2, Solyc05g016330.2, Solyc09g092230.2, Solyc07g049450.2, Solyc03g044600.1, ALMT5, Solyc01g010190.2, Solyc07g063540.2, Solyc00g160780.2, Solyc07g032500.1, Solyc10g006140.2, Solyc01g097030.2, Solyc02g014620.1, Solyc02g082440.1, GH3-3,
Solyc02g089350.2, Solyc07g032120.1, Solyc10g011800.1, Solyc01g008370.2, Solyc06g074860.1, Solyc06g083150.2, Solyc03g111560.2, Solyc09g072550.1, Solyc01g017740.1, Solyc08g028690.2, Solyc09g056110.1, Solyc03g033800.1, Solyc06g059700.2, Solyc04g083010.2, Solyc12g095950.1, Solyc01g098240.1, Solyc07g053400.1, Solyc02g014680.1, Solyc03g094170.1, Solyc12g039140.1, Solyc10g080720.1, Solyc01g087720.2, Solyc05g051970.2, Solyc03g058220.1, Solyc03g115200.2,
Solyc04g025650.2, Solyc06g082930.2, Solyc08g053570.1, Solyc08g077820.2, Solyc09g098160.2, ABCB21, Solyc12g011220.1, Solyc01g007890.1, Solyc08g014430.2, Solyc10g050860.1, Solyc06g066140.1, Solyc02g065280.2, Solyc01g091120.2, Solyc04g077120.2, Solyc07g054540.2, Solyc02g091300.2, Solyc08g066070.1, AN34, Solyc02g094040.2, Solyc09g031880.1, Solyc01g080760.2, Solyc01g095560.2, Solyc01g017050.1, Solyc00g084650.1, Solyc03g120070.2,
Solyc07g063550.2, Solyc01g091260.2, Solyc09g018780.2, Solyc10g038130.1, Solyc00g008030.1, Solyc03g121960.2, Solyc00g088210.1, Solyc00g120830.1, Solyc02g030250.2, Solyc03g005960.2, Solyc12g014240.1, tXET-B2, Solyc02g082300.2, Solyc12g017250.1, Solyc09g014760.2, Solyc06g010030.2, Solyc03g046330.1, Solyc12g011240.1, Solyc12g039030.1, Solyc09g011690.2, Solyc09g018550.1, Solyc07g041210.2, CYP97A29, Solyc08g021790.1, Solyc08g047950.1,
Solyc05g010480.2, Solyc12g088660.1, Solyc04g008570.2, Solyc04g077880.1, Solyc11g013080.1, Solyc07g066470.2, Solyc08g029050.2, Solyc02g061970.1, PK5, Solyc04g055210.2, Solyc03g115680.2, MYB, Solyc03g122020.2, Solyc09g009210.2, Solyc08g068330.2, Solyc11g061740.1, Solyc09g018590.1, Solyc02g064890.1, Solyc11g020070.1, Solyc08g060910.1, Solyc06g067890.2, Solyc11g008910.1, Solyc01g109430.2, AADC1B, Solyc03g097670.2,
Solyc10g080520.1, Solyc02g079440.1, Solyc01g017450.1, Solyc06g034150.2, Solyc11g027680.1, Solyc10g045370.1, Solyc01g095570.2, Solyc03g031600.2, Solyc10g039330.1, Solyc03g007500.2, Solyc02g091180.1, Solyc10g081310.1, Solyc04g079680.2, Solyc00g019630.1, Solyc03g082980.2, Solyc08g075440.2, Solyc10g049210.1, Solyc06g073020.2, Solyc01g111920.2, Solyc05g006000.2, Solyc01g090940.2, Solyc01g110230.1, Solyc06g008300.2, Solyc03g013330.1, Solyc07g052390.2,
Solyc05g005080.2, Solyc12g017930.1, Solyc11g009000.1, Solyc02g071540.1, Solyc10g024440.1, Solyc10g018350.1, Solyc06g007190.2, Solyc06g034070.1, Solyc05g041150.1, Solyc05g009520.1, Solyc02g078160.2, Solyc05g054480.2, Solyc01g095990.2, Solyc01g087680.2, Solyc02g090090.2, Solyc12g089120.1, Solyc02g069570.2, Solyc10g018720.1, Solyc12g005090.1, Solyc00g099160.1, Solyc06g052080.2, Solyc03g114500.2, Solyc00g031060.1, Solyc02g078630.2, Solyc09g010140.1,
Solyc03g115180.1, ERF-C10, Solyc10g009300.1, Solyc06g049040.2, Solyc12g076300.1, Solyc02g050300.1, Solyc02g069740.2, Solyc05g050700.1, Solyc05g015330.1, Solyc03g031940.2, Solyc10g019240.1, Solyc10g074470.1, Solyc07g042500.2, Solyc06g031740.1, Solyc12g011250.1, Solyc12g040610.1, Solyc08g044460.1, Solyc03g005000.2, Solyc07g007110.2, Solyc10g008470.2, Solyc09g005210.2, Solyc08g065510.1, Solyc11g071800.1, Solyc01g066390.2, Solyc08g077420.2,
Solyc06g035670.1, Solyc08g066770.2, Solyc02g086140.1, Solyc10g080000.1, Solyc11g068360.1, Solyc12g100070.1, Solyc03g115210.2, Solyc08g076710.2, TCP19, Solyc08g065530.1, Solyc00g093310.1, Solyc03g059460.1, Solyc08g041690.1, Solyc01g107620.2, Solyc11g069630.1, Solyc09g061590.1, Solyc06g036010.1, Solyc10g084970.1, Solyc04g008230.2, Solyc09g064860.2, Solyc04g074310.2, Solyc11g020760.1, Solyc01g067110.1, Solyc06g049020.1, Solyc10g005080.2,
Solyc01g104790.2, Solyc01g111000.2, Solyc03g096780.1, Solyc11g061900.1, Solyc03g007440.2, Solyc04g024610.1, Solyc07g053140.2, Solyc12g036640.1, Solyc08g077680.2, Solyc08g065210.1, Solyc02g063360.2, Solyc02g092090.1, Solyc03g045010.1, Solyc06g076410.2, Solyc01g099350.2, Solyc05g045980.1, Solyc12g009010.1, Solyc11g011830.1, Solyc08g074780.2, Solyc08g005650.2, Solyc08g065500.1, Solyc10g054200.1, Solyc12g100150.1, Solyc08g045810.1, Solyc03g031500.1,
Solyc10g017500.1, Solyc12g036930.1, Solyc02g080820.2, Solyc12g005220.1, Solyc06g005290.2, Solyc02g063110.1, Solyc06g061250.1, Solyc11g010170.1, Solyc09g018280.1, Solyc08g007090.1, PIP2-4, Solyc08g036550.1, Solyc07g026930.1, Solyc03g114450.2, Solyc08g036530.1, Solyc05g007490.2, Solyc00g012640.1, Solyc07g062450.2, Solyc07g062060.2, Solyc08g061200.2, Solyc07g025510.2, SBT2, Solyc01g104900.2, Solyc08g069190.1, AGO2A,
FKBP62a, Solyc05g051870.2, Solyc11g040300.1, psbZ, Solyc06g053980.2, Solyc02g083460.2, Solyc01g099500.1, Solyc05g006400.2, Solyc12g082760.1, Solyc01g107710.2, Solyc07g015930.1, Solyc08g079450.2, Solyc05g016640.1, Solyc12g070270.1, Solyc03g062790.2, Solyc09g074490.2, Solyc03g080080.2, Solyc05g005210.2, Solyc06g050250.1, Solyc03g082340.1, Solyc03g096320.1, Solyc06g036390.1, Solyc11g017100.1, Solyc09g037120.1, EXPA3,
Solyc12g088350.1, Solyc06g072050.2, Solyc11g020480.1, Solyc03g083440.2, Solyc08g029040.1, GID2, Solyc10g036600.1, Solyc03g051600.1, Solyc01g020340.1, Solyc04g005130.2, Solyc12g088060.1, Solyc01g086900.2, Solyc04g081280.2, Solyc05g025840.1, Solyc08g048170.1, Solyc09g018000.1, Solyc11g028130.1, Solyc01g017860.2, Solyc03g063190.2, Solyc10g050160.1, Solyc06g048660.1, Solyc11g069610.1, Solyc04g015360.2, Solyc02g088950.1, Solyc02g071550.1,
Solyc04g071220.1, Solyc05g005580.2, Solyc01g048590.1, Solyc03g082940.2, Solyc08g075870.2, Solyc03g119940.2, Solyc07g065550.2, Solyc06g016730.1, Solyc11g007430.1, Solyc01g091850.2, Solyc01g006430.2, Solyc05g007860.1, Solyc04g054360.1, Solyc06g034170.1, Solyc02g066920.2, Solyc06g005360.2, Solyc09g059690.1, Solyc01g060440.1, Solyc10g080380.1, Solyc07g054050.1, Solyc12g038780.1, Solyc02g063120.1, Solyc01g099710.2, Solyc10g006970.2, Solyc03g013210.1,
Solyc06g035460.2, Solyc01g107100.2, Solyc11g044850.1, Solyc01g090140.1, Solyc11g028340.1, Solyc07g066670.2, Solyc08g075640.2, Solyc10g052410.1, Solyc01g016770.1, Solyc11g062140.1, Solyc04g082050.2, ACI29, Solyc10g008560.2, Solyc11g069330.1, Solyc06g048950.2, Solyc00g030210.1, Solyc03g083050.2, Solyc03g006610.2, Solyc11g039940.1, Solyc06g076440.1, Solyc03g033740.2, Solyc07g042590.2, Solyc01g016910.1, Solyc09g082540.2, Solyc08g065310.2,
Solyc01g017470.1, Solyc12g036580.1, MTS2, Solyc06g005630.1

Regulon: TCP17 targets
Transcription factor gene: Solyc06g070900.2
Product: TCP transcription factor 17
